Organism: Anoxybacillus flavithermus. Proteins placed by automatic annotation (unreviewed entries).

Sub-pathway: NH(3) and pyruvate from L-alanine
Step 1 of 1: alanine dehydrogenase (EC 1.4.1.1). Genes: TAF16_2136 (A0A178T796)
  L-alanine + NAD(+) + H2O = pyruvate + NH4(+) + NADH + H(+) [RHEA:18405]

Pathway: L-alanine degradation via dehydrogenase pathway (amino-acid degradation) in Anoxybacillus flavithermus.
